Protein biosynthesis > organelle machinery > plastidial ribosome > plastidial ribosome-associated proteins
Aquilegia oxysepala, MapMan bin assignment (PLAZA 5.0)

Identifier: 17.7.2.3
Parent bin: Protein biosynthesis > organelle machinery > plastidial ribosome
Child terms with annotated genes: Protein biosynthesis > organelle machinery > plastidial ribosome > plastidial ribosome-associated proteins > hibernation-promoting factor (PSRP1) (2); Protein biosynthesis > organelle machinery > plastidial ribosome > plastidial ribosome-associated proteins > ribosome biogenesis factor (PAC) (1); Protein biosynthesis > organelle machinery > plastidial ribosome > plastidial ribosome-associated proteins > ribosome biogenesis factor (CRASS) (1); Protein biosynthesis > organelle machinery > plastidial ribosome > plastidial ribosome-associated proteins > ribosome biogenesis factor (RsgA) (1); Protein biosynthesis > organelle machinery > plastidial ribosome > plastidial ribosome-associated proteins > ribosome biogenesis factor (CGL20) (1); Protein biosynthesis > organelle machinery > plastidial ribosome > plastidial ribosome-associated proteins > ribosome biogenesis factor (RBF1) (1); Protein biosynthesis > organelle machinery > plastidial ribosome > plastidial ribosome-associated proteins > ribosome biogenesis GTPase (RgbA) (1)

Protein biosynthesis > organelle machinery > plastidial ribosome > plastidial ribosome-associated proteins > hibernation-promoting factor (PSRP1) (2):
Aqoxy7G02157, Aqoxy7G02158

Protein biosynthesis > organelle machinery > plastidial ribosome > plastidial ribosome-associated proteins > ribosome biogenesis factor (PAC) (1):
Aqoxy2G03243

Protein biosynthesis > organelle machinery > plastidial ribosome > plastidial ribosome-associated proteins > ribosome biogenesis factor (CRASS) (1):
Aqoxy3G03079

Protein biosynthesis > organelle machinery > plastidial ribosome > plastidial ribosome-associated proteins > ribosome biogenesis factor (RsgA) (1):
Aqoxy5G03410

Protein biosynthesis > organelle machinery > plastidial ribosome > plastidial ribosome-associated proteins > ribosome biogenesis factor (CGL20) (1):
Aqoxy7G03791

Protein biosynthesis > organelle machinery > plastidial ribosome > plastidial ribosome-associated proteins > ribosome biogenesis factor (RBF1) (1):
Aqoxy5G01445

Protein biosynthesis > organelle machinery > plastidial ribosome > plastidial ribosome-associated proteins > ribosome biogenesis GTPase (RgbA) (1):
Aqoxy7G00760
